A KEGG organism pathway
Organism: Methylorubrum sp. GM97 (Prokaryotes > Bacteria > Alphaproteobacteria > Methylorubrum)
The steps and any description are KEGG's general ones. This genome's genes are matched to them by orthology.
Only part of this genome's gene assignments is listed here.

## Reactions
  Propenoyl-CoA <=> 3-Hydroxypropionyl-CoA. 3-Hydroxypropionyl-CoA <=> Propenoyl-CoA + H2O (R03045, EC 4.2.1.17). Catalysed by 3-hydroxyacyl-CoA dehydrogenase / enoyl-CoA hydratase / 3-hydroxybutyryl-CoA epimerase: fadB_1 (MSPGM_32020).
  beta-Alanine => Pantothenate. ATP + (R)-Pantoate + beta-Alanine <=> AMP + Diphosphate + Pantothenate (R02473, EC 6.3.2.1). Catalysed by pantoate--beta-alanine ligase: panC (MSPGM_22200).

Name of this pathway: beta-Alanine metabolism - Methylorubrum sp. GM97
KEGG pathway metq00410
Class: Metabolism > Metabolism of other amino acids
